EMBL GEMs Roseomonas stagni DSM 19981: Pyruvate metabolism
Organism: Roseomonas stagni DSM 19981
7 reactions and 8 genes.
The model file names no subsystems; reactions are grouped by the subsystem or pathway that their identifiers have in BiGG, VMH, KEGG or MetaCyc, so a group may be only a fragment of its pathway.

1. Acetate kinase (ACKr), EC 2.7.2.15
   Acetate + ATP <=> Acetyl phosphate + ADP  (cytosol)
   Genes: WP_092960563.1

2. Phosphotransacetylase (PTAr), EC 2.3.1.8
   Acetyl-CoA + Phosphate <=> Acetyl phosphate + CoA  (cytosol)
   Genes: WP_092961480.1

3. Acetyl-CoA synthetase (ACS), EC 6.2.1.1
   Acetate + ATP + CoA => Acetyl-CoA + AMP + Diphosphate  (cytosol)
   Genes: WP_092959362.1 or WP_092962819.1

4. Lactate racemase (LacR), EC 5.1.2.1
   L-Lactate <=> D-Lactate  (cytosol)

5. D-Lactaldehyde NAD+ oxidoreductase (glutathione-formylating) (LALDO)
   Reduced glutathione + D-Lactaldehyde + NAD+ <=> H+ + (R)-S-Lactoylglutathione + NADH  (cytosol)
   Genes: WP_092961169.1 or WP_092962869.1

6. Alcohol dehydrogenase  reverse rxn  acetaldehyde   ethanol (ALCD2ir), EC 1.1.1.71
   Acetaldehyde + H+ + NADH => Ethanol + NAD+  (cytosol)
   Genes: WP_092962339.1

7. Alcohol dehydrogenase (ethanol) (ALCD2x), EC 1.1.1.71
   Ethanol + NAD+ <=> Acetaldehyde + H+ + NADH  (cytosol)
   Genes: WP_092960178.1 or WP_092961169.1 or WP_092962339.1